D-ribose degradation in Arminella tubonensis

Class: Carbohydrate metabolism. Proteins placed by automatic annotation (unreviewed entries).

Sub-pathway: D-ribose 5-phosphate from beta-D-ribopyranose
Step 2 of 2: ribokinase (EC 2.7.1.15). Genes: rbsK (CPY51_20205, A0A2W4CER3), rbsK (CPY51_15350, A0A2W4CRD5), rbsK (CPY51_18790, A0A2W4EL66)
  D-ribose + ATP = D-ribose 5-phosphate + ADP + H(+) [RHEA:13697]
